Gut microbiome atlas model msp_1479: Propanoate metabolism
Organism: unclassified Clostridium (metagenomic species pangenome msp_1479)
4 reactions.
The model file names no subsystems; reactions are grouped by the subsystem or pathway that their identifiers have in BiGG, VMH, KEGG or MetaCyc, so a group may be only a fragment of its pathway.

1. 2-Hydroxybutyrate:NAD+ oxidoreductase (rxn00741), EC 1.1.1.27
   NADH + H+ + 2-Oxobutyrate -> NAD + 2-Hydroxybutyrate  (cytosol)

2. ATP:acetate phosphotransferase (rxn00985), EC 2.7.2.1, 2.7.2.15
   ADP + Propionyl phosphate -> ATP + H+ + Propionate  (cytosol)

3. Propane-1,3-diol:NAD+ 1-oxidoreductase (rxn01710), EC 1.1.1.202
   NADH + H+ + Propanal -> NAD + Optal  (cytosol)

4. Acetyl-CoA:formate C-acetyltransferase (rxn04794), EC 2.3.1.54
   CoA + 2-Oxobutyrate -> Formate + Propionyl-CoA  (cytosol)